Organism: Zhouia amylolytica AD3. Proteins placed by automatic annotation (unreviewed entries).

Sub-pathway: malonyl-CoA from acetyl-CoA
Step 1 of 1: biotin carboxylase (EC 6.3.4.14). Genes: P278_27500 (W2UNB6)
  N(6)-biotinyl-L-lysyl-[protein] + hydrogencarbonate + ATP = N(6)-carboxybiotinyl-L-lysyl-[protein] + ADP + phosphate + H(+) [RHEA:13501]
Step 1 of 1: acetyl-CoA carboxytransferase (EC 2.1.3.15). Genes: accA (P278_19080, W2UMB5), accD (P278_20350, W2UNH6)
  N(6)-carboxybiotinyl-L-lysyl-[protein] + acetyl-CoA = N(6)-biotinyl-L-lysyl-[protein] + malonyl-CoA [RHEA:54728]

Pathway: malonyl-CoA biosynthesis (lipid metabolism) in Zhouia amylolytica AD3.
